Organism: Oryza sativa Japonica Group
Source: MapMan bin assignment (MapMan store resource 541)

Genes assigned to this bin (1):
- LOC4342770 (glycerol-3-phosphate dehydrogenase [NAD(+)], chloroplastic-like)

MapMan bin: Lipid metabolism > glycerolipid metabolism > phosphatidate biosynthesis > plastidial phosphatidate biosynthesis > dihydroxyacetone phosphate reductase (SFD1)
Identifier: 5.2.1.1.1
Parent bin: Lipid metabolism > glycerolipid metabolism > phosphatidate biosynthesis > plastidial phosphatidate biosynthesis
